16S rRNA modification in Tumebacillus avium AR23208

Genome GCF_002162355.1 (Bacilli); 11 of 16 orthologous groups present.

- RsmA, 16S rRNA A1518 and A1519 N6-dimethyltransferase RsmA/KsgA/DIM1 (COG0030; EC 2.1.1.182): CBW65_RS07615 (WP_087456348.1, 288 aa)
  adenosine(1518)/adenosine(1519) in 16S rRNA + 4 S-adenosyl-L-methionine = N(6)-dimethyladenosine(1518)/N(6)-dimethyladenosine(1519) in 16S rRNA + 4 S-adenosyl-L-homocysteine + 4 H(+)
- RsmB, 16S rRNA C967 or C1407 C5-methylase, RsmB/RsmF family (COG0144; EC 2.1.1.176): CBW65_RS14535 (WP_269767938.1, 460 aa), CBW65_RS16505 (WP_087457743.1, 449 aa)
  cytidine(967) in 16S rRNA + S-adenosyl-L-methionine = 5-methylcytidine(967) in 16S rRNA + S-adenosyl-L-homocysteine + H(+)
- RsmC, 16S rRNA G1207 or 23S rRNA G1835 methylase RsmC/RlmG (COG2813; EC 2.1.1.172;EC 2.1.1.174): CBW65_RS08290 (WP_087456441.1, 202 aa)
  guanosine(1207) in 16S rRNA + S-adenosyl-L-methionine = N(2)-methylguanosine(1207) in 16S rRNA + S-adenosyl-L-homocysteine + H(+); guanosine(1835) in 23S rRNA + S-adenosyl-L-methionine = N(2)-methylguanosine(1835) in 23S rRNA + S-adenosyl-L-homocysteine + H(+)
- RsmD, 16S rRNA G966 N2-methylase RsmD (COG0742; EC 2.1.1.171): CBW65_RS16590 (WP_087457756.1, 190 aa)
  guanosine(966) in 16S rRNA + S-adenosyl-L-methionine = N(2)-methylguanosine(966) in 16S rRNA + S-adenosyl-L-homocysteine + H(+)
- RsmE, 16S rRNA U1498 N3-methylase RsmE (COG1385; EC 2.1.1.193): CBW65_RS14160 (WP_087457383.1, 247 aa)
  uridine(1498) in 16S rRNA + S-adenosyl-L-methionine = N(3)-methyluridine(1498) in 16S rRNA + S-adenosyl-L-homocysteine + H(+)
- RsmG, 16S rRNA G527 N7-methylase RsmG (COG0357; EC 2.1.1.170): CBW65_RS07125 (WP_087456283.1, 240 aa)
  guanosine(527) in 16S rRNA + S-adenosyl-L-methionine = N(7)-methylguanosine(527) in 16S rRNA + S-adenosyl-L-homocysteine
- RmsH, 16S rRNA C1402 N4-methylase RsmH (COG0275; EC 2.1.1.199): CBW65_RS11730 (WP_087456981.1, 191 aa), CBW65_RS15675 (WP_087457651.1, 315 aa)
  cytidine(1402) in 16S rRNA + S-adenosyl-L-methionine = N(4)-methylcytidine(1402) in 16S rRNA + S-adenosyl-L-homocysteine + H(+)
- RsmI, 16S rRNA C1402 (ribose-2'-O) methylase RsmI (COG0313; EC 2.1.1.198): CBW65_RS07580 (WP_087459156.1, 300 aa)
  cytidine(1402) in 16S rRNA + S-adenosyl-L-methionine = 2'-O-methylcytidine(1402) in 16S rRNA + S-adenosyl-L-homocysteine + H(+)
- RimM, 16S rRNA maturation factor RimM (COG0806): CBW65_RS16705 (WP_087459272.1, 170 aa)
- RsuA, 16S rRNA U516 or 23S rRNA U2605 pseudouridylate synthase RsuA (COG1187; EC 5.4.99.19): CBW65_RS06190 (WP_087456111.1, 239 aa), CBW65_RS20790 (WP_087458488.1, 242 aa)
  uridine(516) in 16S rRNA = pseudouridine(516) in 16S rRNA
- YbeY, 16S rRNA maturation RNase YbeY (COG0319): CBW65_RS14230 (WP_087457394.1, 167 aa)
Not found in this genome: IMP4 (COG2136), Nop10 (COG2260), Tsr3 (COG2042), GAR1 (COG3277), RlmE (COG0293)
